Organism: Xenopus tropicalis

Inferred computationally, by protein orthology, from the curated human pathway; names of forms and residue numbers follow that pathway's proteins.

Steps, following the curated links (steps without a link are placed after those that make their inputs):

(1) MTRF1L (MTRF1a) or ICT1 binds stop codon in 55S ribosome:mRNA:peptidyl-tRNA
Reaction: 55S ribosome:mRNA (UAA,UAG stop codon):peptidyl-tRNA at P-site [mitochondrial inner membrane] + GTP [mitochondrial matrix] + MTRF1L, ICT1 [mitochondrial matrix] → 55S ribosome:mRNA (UAA,UAG stop codon):peptidyl-tRNA:MTRF1L:GTP [mitochondrial inner membrane]
Where:
  55S ribosome:mRNA (UAA,UAG stop codon):peptidyl-tRNA at P-site = complex of 55S ribosome, peptidyl-tRNA with elongated peptide, Ghost homologue of Polyadenylated mitochondrial mRNA (UAA,UAG stop codon)
  55S ribosome = complex of 28S ribosomal subunit, 39S ribosomal subunit
  28S ribosomal subunit = complex of MRPS34, MRPS31, MRPS26, MRPS17, Ghost homologue of MRPS33, MRPS7, MRPS9, MRPS23, MRPS14, MRPS21, MRPS35, MRPS18A,B,C, CHCHD1, DAP3, Ghost homologue of MRPS27, MRPS15, MRPS11, Ghost homologue of PTCD3, MRPS2, MRPS25, Ghost homologue of MRPS12, Ghost homologue of MRPS10, ERAL1, MRPS28, Ghost homologue of MRPS5, MRPS6, MRPS22, aurkaip1, Ghost homologue of MRPS30, kgd4, MRPS24, Ghost homologue of Mitochondrial 12S rRNA, MRPS16
  MRPS18A,B,C = any of MRPS18A, mrps18c
  39S ribosomal subunit = complex of mrpl58, Ghost homologue of MT-TV, MRPL15, MRPL18, Ghost homologue of MRPL43, MRPL1, MRPL22, Ghost homologue of MRPL38, MRPL17, MRPL45, Ghost homologue of MRPL10, MRPL53, gadd45gip1, Ghost homologue of Mitochondrial 16S rRNA, Ghost homologue of MRPL35, Ghost homologue of MRPL33, MRPL52, MRPL27, MRPL48, 2 OXA1L, Ghost homologue of MRPL34, Ghost homologue of MRPL36, MRPL54, MRPL2, MRPL39, MRPL13, Ghost homologue of MRPL14, MRPL4, MRPL16, MRPL37, Ghost homologue of MRPL47, MRPL55, MRPL28, MRPL12, MRPL11, Ghost homologue of MRPL32, MRPL21, MRPL20, MRPL23, MRPL3, Ghost homologue of MRPL9, Ghost homologue of MRPL44, Ghost homologue of MRPL50, MRPL24, MRPL19, MRPL42, MRPL30, MRPL49, MRPL41, MRPL40, MRPL57, MRPL46, Ghost homologue of MRPL51
  MTRF1L, ICT1 = any of MTRF1L, mrpl58
  55S ribosome:mRNA (UAA,UAG stop codon):peptidyl-tRNA:MTRF1L:GTP = complex of GTP, 55S ribosome, peptidyl-tRNA with elongated peptide, MTRF1L, ICT1, Ghost homologue of Polyadenylated mitochondrial mRNA (UAA,UAG stop codon)
References, PMID: 25233460, 17803939, 18429816
Leads to: step 2

(2) 55S ribosome:MTRF1L hydrolyzes peptidyl-tRNA bond and GTP is hydrolyzed
Reaction: 55S ribosome:mRNA (UAA,UAG stop codon):peptidyl-tRNA:MTRF1L:GTP [mitochondrial inner membrane] → Pi [mitochondrial matrix] + GDP [mitochondrial matrix] + MTRF1L, ICT1 [mitochondrial matrix] + 55S ribosome:mRNA (UAA,UAG stop codon):tRNA [mitochondrial inner membrane] + Mitochondrial genome-encoded proteins terminated by UAA,UAG codons [mitochondrial inner membrane]
Where:
  55S ribosome:mRNA (UAA,UAG stop codon):tRNA = complex of 55S ribosome, Ghost homologue of tRNA, Ghost homologue of Polyadenylated mitochondrial mRNA (UAA,UAG stop codon)
  Mitochondrial genome-encoded proteins terminated by UAA,UAG codons = any of mt-atp6 (ATP6), MT-CO3 (COX3), MT-CYB (CYTB), mt-nd1, mt-nd2, mt-nd3, mt-nd4, mt-nd5, mt-co2 (COX2)
References, PMID: 25233460, 20186120, 22172991, 17803939, 18429816
Leads to: step 3

(3) MRRF binds 55S ribosome:mRNA:tRNA
Reaction: 55S ribosome:mRNA:tRNA [mitochondrial inner membrane] + MRRF [mitochondrial matrix] → 55S ribosome:mRNA:tRNA:MRRF [mitochondrial inner membrane]
Where:
  55S ribosome:mRNA:tRNA = complex of 55S ribosome, Ghost homologue of tRNA, Ghost homologue of Polyadenylated mitochondrial mRNA
  55S ribosome:mRNA:tRNA:MRRF = complex of 55S ribosome, Ghost homologue of tRNA, MRRF, Ghost homologue of Polyadenylated mitochondrial mRNA
References, PMID: 18782833

(4) Hydrolysis of GTP and dissociation of 28S and 39S subunits
Reaction: 55S ribosome:MRRF:GFM2:GTP [mitochondrial inner membrane] → 28S ribosomal subunit [mitochondrial inner membrane] + Pi [mitochondrial matrix] + 39S ribosomal subunit [mitochondrial inner membrane] + MRRF [mitochondrial matrix] + GFM2:GDP [mitochondrial matrix]
Enzyme or catalyst: 55S ribosome:MRRF:GFM2:GTP [mitochondrial inner membrane], GTPase activity (active unit: GFM2) (EC 3.6.5.-)
Where:
  55S ribosome:MRRF:GFM2:GTP = complex of 55S ribosome, GFM2:GTP, MRRF
  GFM2:GTP = complex of GFM2, GTP
  GFM2:GDP = complex of GFM2, GDP
References, PMID: 19716793

Members (75): ATP6, COX2, COX3, CYTB, ND1, ND2, ND3, ND4, ND5, aurkaip1, chchd1, dap3, eral1, gadd45gip1, gfm2, kgd4, mrpl1, mrpl11, mrpl12, mrpl13, mrpl15, mrpl16, mrpl17, mrpl18, mrpl19, mrpl2, mrpl20, mrpl21, mrpl22, mrpl23, mrpl24, mrpl27, mrpl28, mrpl3, mrpl30, mrpl37, mrpl39, mrpl4, mrpl40, mrpl41, mrpl42, mrpl45, mrpl46, mrpl48, mrpl49, mrpl52, mrpl53, mrpl54, mrpl55, mrpl57, mrpl58, mrps11, mrps14, mrps15, mrps16, mrps17, mrps18a, mrps18c, mrps2, mrps21, mrps22, mrps23, mrps24, mrps25, mrps26, mrps28, mrps31, mrps34, mrps35, mrps6, mrps7, mrps9, mrrf, mtrf1l, oxa1l

Pathway: Mitochondrial translation termination
Reactome R-XTR-5419276; GO: mitochondrial translational termination (GO:0070126)

Part of: Mitochondrial translation

References, PMID: 21873426, 22172991, 21118119, 17803939